A KEGG organism pathway
Organism: Phasianus colchicus (Ring-necked pheasant) (Eukaryotes > Animals > Birds > Galliformes)
Derived from the reference map by orthology, which does not show that the pathway is active here.

## Genes
- AAAS (116234937): aladin isoform X1 [K14320]
- NUP42 (116227036): nucleoporin NUP42 [K14321]
- GLE1 (116234210): nucleoporin GLE1 [K18723]
- 116242731: ATP-dependent RNA helicase DDX19B isoform X1 [K18655; EC 5.6.2.7]
- RAE1 (116244651): mRNA export factor isoform X1 [K14298]
- NUP98 (116232709): nuclear pore complex protein Nup98-Nup96 isoform X1 [K14297]
- NUP214 (116234256): nuclear pore complex protein Nup214 isoform X1 [K14317]
- NUP88 (116228171): nuclear pore complex protein Nup88 [K14318]
- RGPD4 (116236505): ranBP2-like and GRIP domain-containing protein 4 isoform X1 [K12172; EC 2.3.2.-]
- RANGAP1 (116233386): ran GTPase-activating protein 1 isoform X1 [K14319]
- UBE2I (116237356): SUMO-conjugating enzyme UBC9 [K10577]
- 116230969: small ubiquitin-related modifier 3 [K12160]
- SUMO2 (116232367): small ubiquitin-related modifier 2 isoform X1 [K12160]
- NUP160 (116237850): nuclear pore complex protein Nup160 [K14303]
- NUP85 (116232354): nuclear pore complex protein Nup85 [K14304]
- SEC13 (116236562): protein SEC13 homolog [K14004]
- NUP107 (116226599): nuclear pore complex protein Nup107 [K14301]
- NUP133 (116242785): nuclear pore complex protein Nup133 [K14300]
- SEH1L (116226222): nucleoporin SEH1 isoform X1 [K14299]
- NUP43 (116241438): nucleoporin Nup43 isoform X1 [K14305]
- NUP37 (116226784): nucleoporin Nup37 [K14302]
- AHCTF1 (116228783): protein ELYS [K25129]
- NUP62CL (116229552): nucleoporin-62 C-terminal-like protein isoform X1 [K14306]
- NUP58 (116244264): nucleoporin p58/p45 isoform X1 [K14307]
- NUP54 (116231167): nucleoporin p54 isoform X1 [K14308]
- NUP205 (116233465): nuclear pore complex protein Nup205 [K14310]
- NUP188 (116234225): nucleoporin NUP188 homolog isoform X1 [K14311]
- NUP155 (116229806): nuclear pore complex protein Nup155 isoform X1 [K14312]
- NUP93 (116243945): nuclear pore complex protein Nup93 [K14309]
- NUP35 (116235925): nucleoporin NUP35 [K14313]
- NDC1 (116234977): LOW QUALITY PROTEIN: nucleoporin NDC1 [K14315]
- NUP210L (116237311): nuclear pore membrane glycoprotein 210-like isoform X1 [K14314]
- NUP210 (116238814): nuclear pore membrane glycoprotein 210 [K14314]
- POM121 (116227873): nuclear envelope pore membrane protein POM 121-like [K14316]
- TMEM33 (116225878): transmembrane protein 33 [K20724]
- TPR (116238675): nucleoprotein TPR isoform X1 [K09291]
- NUP50 (116231453): nuclear pore complex protein Nup50 [K14295]
- NUP153 (116226467): nuclear pore complex protein Nup153 isoform X1 [K14296]
- SENP2 (116231010): sentrin-specific protease 2 isoform X1 [K03345; EC 3.4.22.68]
- KPNA1 (116240001): importin subunit alpha-5 [K23940]
- KPNA2 (116232454): importin subunit alpha-1 [K15043]
- KPNA7 (116237494): importin subunit alpha-8 [K15043]
- KPNA4 (116235494): importin subunit alpha-3 [K23583]
- KPNA3 (116244291): importin subunit alpha-4 [K23583]
- KPNA6 (116229961): importin subunit alpha-7 isoform X1 [K15042]
- KPNA5 (116240384): importin subunit alpha-6 isoform X1 [K15042]
- KPNB1 (116233639): importin subunit beta-1 [K14293]
- TNPO1 (116234820): transportin-1 [K18752]
- TNPO2 (116243080): LOW QUALITY PROTEIN: transportin-2 [K18727]
- TNPO3 (116236437): transportin-3 isoform X1 [K15436]
- IPO5 (116240270): importin-5 [K20222]
- IPO7 (116243047): importin-7 [K20223]
- IPO8 (116226845): importin-8 isoform X1 [K18755]
- IPO9 (116238716): importin-9 [K20224]
- IPO11 (116238503): importin-11 [K25201]
- IPO13 (116233853): importin-13 isoform X1 [K25202]
- SNUPN (116244564): snurportin-1 isoform X1 [K13151]
- XPO1 (116230191): exportin-1 [K14290]
- CSE1L (116227285): exportin-2 [K18423]
- XPOT (116226618): exportin-T [K14288]
- XPO4 (116244256): exportin-4 [K25203]
- XPO5 (116229209): exportin-5 isoform X1 [K14289]
- XPO6 (116230266): exportin-6 isoform X1 [K25204]
- XPO7 (116234558): exportin-7 isoform X1 [K18460]
- RAN (116228672): GTP-binding nuclear protein Ran [K07936]
- EEF1A2 (116227862): elongation factor 1-alpha 2 [K03231]
- EEF1A1 (116240445): elongation factor 1-alpha 1 [K03231]
- PHAX (116238186): phosphorylated adapter RNA export protein [K14291]
- NCBP1 (116239466): nuclear cap-binding protein subunit 1 [K12882]
- 116229604: nuclear cap-binding protein subunit 2 [K12883]
- NCBP2 (116230870): LOW QUALITY PROTEIN: nuclear cap-binding protein subunit 2-like [K12883]
- NMD3 (116235501): 60S ribosomal export protein NMD3 [K07562]
- RBM8A (116241275): RNA-binding protein 8A [K12876]
- MAGOH (116234886): protein mago nashi homolog [K12877]
- CASC3 (116233641): protein CASC3 isoform X1 [K14323]
- EIF4A3 (116231462): eukaryotic initiation factor 4A-III [K13025; EC 5.6.2.7]
- SAP18 (116244180): histone deacetylase complex subunit SAP18 [K14324]
- RNPS1 (116230318): RNA-binding protein with serine-rich domain 1 [K14325]
- PNN (116229379): pinin [K13114]
- ALYREF (116232560): THO complex subunit 4 [K12881]
- UPF1 (116235731): regulator of nonsense transcripts 1 isoform X1 [K14326; EC 5.6.2.5, 5.6.2.3]
- UPF2 (116237875): regulator of nonsense transcripts 2 [K14327]
- UPF3B (116234889): regulator of nonsense transcripts 3B [K14328]
- UPF3A (116236499): regulator of nonsense transcripts 3A isoform X1 [K14328]
- NXT2 (116229781): NTF2-related export protein 2 isoform X1 [K14285]
- SRRM1 (116230063): serine/arginine repetitive matrix protein 1 isoform X1 [K13171]
- PYM1 (116239270): partner of Y14 and mago [K14294]
- THOC1 (116242276): THO complex subunit 1 isoform X1 [K12878]
- THOC2 (116234901): THO complex subunit 2 [K12879]
- THOC5 (116228348): THO complex subunit 5 homolog isoform X1 [K13174]
- THOC7 (116237244): THO complex subunit 7 homolog [K13176]
- THOC3 (116232092): THO complex subunit 3 [K12880]

The pathway described above: Nucleocytoplasmic transport - Phasianus colchicus (Ring-necked pheasant)
KEGG pathway pcoc03013
Class: Genetic Information Processing > Translation

The exchange of molecules between the nucleus and cytoplasm is mediated through nuclear pore complexes (NPCs) embedded in the nuclear envelope. The NPC is composed of highly conserved, distinct structural modules: the inner pore ring, the cytoplasmic and nuclear rings as well as the cytoplasmic filaments and the nuclear basket. Nuclear transport receptors (e.g. importins and exportins) mediate translocation of cargos through the NPC. Cargo proteins harbouring a nuclear export signal (NES) bind to exportins and Ran-GTP to form an export complex in the nucleoplasm. Nuclear export of bulk mRNA is provided by the non-karyopherin transport proteins TAP-p15 in a Ran-GTP-independent manner. Several EJC factors are known to function in mRNA export.

## Related pathways
- mRNA surveillance pathway
